EMBL GEMs Helicobacter ailurogastricus: Valine, leucine, and isoleucine metabolism
Organism: Helicobacter ailurogastricus
9 reactions and 3 genes.
The model file names no subsystems; reactions are grouped by the subsystem or pathway that their identifiers have in BiGG, VMH, KEGG or MetaCyc, so a group may be only a fragment of its pathway.

1. Ketol-acid reductoisomerase (2,3-dihydroxy-3-methylbutanoate), EC 1.1.1.86
   (R)-2,3-Dihydroxy-3-methylbutanoate + NADP+ <-> (S)-2-Acetolactate + H+ + NADPH  (cytosol)

2. L-threonine deaminase, EC 4.3.1.19
   L-Threonine -> 2-Oxobutanoate + Ammonium  (cytosol)
   Genes: WP_053945566.1

3. 2-aceto-2-hydroxybutanoate synthase, EC 2.2.1.6
   2-Oxobutanoate + H+ + Pyruvate -> (S)-2-Aceto-2-hydroxybutanoate + CO2  (cytosol)

4. Ketol-acid reductoisomerase (2-Acetolactate), EC 1.1.1.86
   (S)-2-Aceto-2-hydroxybutanoate + H+ + NADPH <-> (R)-2,3-Dihydroxy-3-methylpentanoate + NADP+  (cytosol)
   Genes: ilvC [WP_053940778_1]

5. Dihydroxy-acid dehydratase (2,3-dihydroxy-3-methylpentanoate), EC 4.2.1.9
   (R)-2,3-Dihydroxy-3-methylpentanoate -> (S)-3-Methyl-2-oxopentanoate + H2O  (cytosol)

6. Isoleucine transaminase, EC 2.6.1.42
   2-Oxoglutarate + L-Isoleucine <-> (S)-3-Methyl-2-oxopentanoate + L-Glutamate  (cytosol)
   Genes: HAL07_RS07200 [WP_053945579_1]

7. Leucine transaminase, EC 2.6.1.67
   2-Oxoglutarate + L-Leucine <-> 4-Methyl-2-oxopentanoate + L-Glutamate  (cytosol)
   Genes: HAL07_RS07200 [WP_053945579_1]

8. Leucine transaminase (irreversible), EC 2.6.1.67
   4-Methyl-2-oxopentanoate + L-Glutamate -> 2-Oxoglutarate + L-Leucine  (cytosol)
   Genes: HAL07_RS07200 [WP_053945579_1]

9. Valine transaminase, EC 2.6.1.6
   2-Oxoglutarate + L-Valine <-> 3-Methyl-2-oxobutanoate + L-Glutamate  (cytosol)
   Genes: HAL07_RS07200 [WP_053945579_1]

Genes: HAL07_RS07200, ilvC, WP_053945566.1